A KEGG organism pathway
Organism: Pipistrellus kuhlii (Kuhl's pipistrelle) (Eukaryotes > Animals > Mammals > Chiroptera)
Derived from the reference map by orthology, which does not show that the pathway is active here.

Interactions and regulation (reference wiring, genes placed by orthology)
  Key: -> activation, -| inhibition, => induced expression, =| repressed expression, --- binding, -+- dissociation, ..> indirect effect, -/- lost interaction, ... state change.
  CRH -> CRHR1/CRHR2
  CRHR1/CRHR2 -> 118708733 [GNAS]/118708738 [GNAS]
  118708733 [GNAS]/118708738 [GNAS] -> ADCY1 group (ADCY1, ADCY2, ADCY3, ADCY4, ADCY5, ADCY6, ADCY7, ADCY8, ADCY9)
  ADCY1 group -> 3',5'-Cyclic AMP
  3',5'-Cyclic AMP -> PRKACB/PRKACA
  PRKACB/PRKACA -> CACNA1C group (CACNA1C, CACNA1D, CACNA1F, CACNA1S)
  PRKACB/PRKACA -> RAP1A group (RAP1A, RAP1B, 118731567 [RAP1A], 118724188 [RAP1B]); CREB1 group (CREB1, ATF2, ATF4, CREB3L1, CREB3L2, CREB3, CREB3L4, CREB3L3, CREB5, ATF6B) (phosphorylation)
  RAP1A group -> BRAF
  BRAF -> MAP2K1/MAP2K2 (phosphorylation)
  MAP2K1/MAP2K2 -> MAPK3/MAPK1 (phosphorylation)
  MAPK3/MAPK1 -> NR4A1 (phosphorylation)
  NR4A1 => POMC
  CREB1 group => POMC
  the complex of MEN1 + ASH2L group (ASH2L, RBBP5, WDR5, WDR5B, KMT2A, KMT2D) => CDKN2C; CDKN2B/118716727 [CDKN2B]; CDKN1B
  CDKN2B/118716727 [CDKN2B] -| the complex of CCND1 + CDK4/CDK6
  the complex of CCND1 + CDK4/CDK6 phosphorylates RB1
  RB1 -/- E2F1/E2F2/E2F3
  CDKN2C -| the complex of CCND1 + CDK4/CDK6
  CDKN1B -| the complex of CDK2 + CCNE1/CCNE2
  the complex of CDK2 + CCNE1/CCNE2 phosphorylates RB1
  RASD1 -/- GNAI1/GNAI2/GNAI3
  GNAI1/GNAI2/GNAI3 -| ADCY1 group
  Calcium cation -> CAMK2A group (CAMK2A, CAMK2B, CAMK2G, CAMK2D)
  CAMK2A group -> RAP1A group
  2,3,7,8-Tetrachlorodibenzodioxin --- the complex of AHR + AIP/AIPL1
  the complex of AHR + ARNT => CDKN1B
  CDKN1A -| the complex of CDK2 + CCNE1/CCNE2
  USP8 -> EGFR
  EGFR -> MAPK3/MAPK1 (indirect effect)
  POMC -> the complex of MRAP + MC2R
  AGT -> AGTR1
  AGTR1 -> GNAQ/GNA11
  GNAQ/GNA11 -> PLCB3 group (PLCB3, PLCB4, PLCB1, PLCB2)
  PLCB3 group -> D-myo-Inositol 1,4,5-trisphosphate
  D-myo-Inositol 1,4,5-trisphosphate -> ITPR1/ITPR2/ITPR3
  MC2R -> 118708733 [GNAS]/118708738 [GNAS]
  PRKACB/PRKACA -| KCNK2
  PRKACB/PRKACA -> NR4A1; SP1; PBX1; CREB1 group
  CREB1 group => STAR; 118718613 [CYP11B1]; 118718912 [CYP17A]; NCEH1
  PBX1 => 118718613 [CYP11B1]; 118718912 [CYP17A]; STAR; NCEH1
  SP1 => 118718613 [CYP11B1]; 118718912 [CYP17A]; STAR; NCEH1
  NR4A1 => 118718613 [CYP11B1]; 118718912 [CYP17A]; STAR; NCEH1
  Calcium cation -| KCNK2
  WNT2 group (WNT2, WNT2B, WNT3A, WNT3, WNT4, WNT5A, WNT5B, WNT6, WNT7B, WNT7A, WNT8A, WNT8B, WNT9A, WNT9B, WNT10A, WNT10B, WNT11, WNT16, WNT1) -> FZD7 group (FZD7, FZD1, FZD2, FZD3, FZD4, FZD5, FZD8, FZD6, FZD9)
  FZD7 group -> DVL3/DVL1
  DVL3/DVL1 -| GSK3B
  GSK3B -| the complex of APC/APC2 + AXIN1/AXIN2 + CTNNB1 (phosphorylation)
  the complex of APC/APC2 + AXIN1/AXIN2 + CTNNB1 -> TCF7 group (TCF7, TCF7L1, TCF7L2, LEF1)

Genes
  118727130: 3 beta-hydroxysteroid dehydrogenase\/Delta 5-->4-isomerase-like [K00070; EC 1.1.1.145, 5.3.3.1]
  WNT2 (118711791): protein Wnt-2 [K00182]
  WNT2B (118727433): protein Wnt-2b [K00182]
  WNT3A (118726174): protein Wnt-3a [K00312]
  WNT3 (118726655): proto-oncogene Wnt-3 [K00312]
  WNT4 (118723479): protein Wnt-4 isoform X1 [K00408]
  WNT5A (118715112): protein Wnt-5a isoform X1 [K00444]
  WNT5B (118729560): LOW QUALITY PROTEIN: protein Wnt-5b [K00444]
  WNT6 (118709830): protein Wnt-6 [K00445]
  118718613: cytochrome P450 11B1, mitochondrial-like [K00497; EC 1.14.15.4]
  118728890: cholesterol side-chain cleavage enzyme, mitochondrial isoform X1 [K00498; EC 1.14.15.6]
  118718912: steroid 17-alpha-hydroxylase\/17,20 lyase [K00512; EC 1.14.14.19, 1.14.14.32]
  118705357: steroid 21-hydroxylase isoform X1 [K00513; EC 1.14.14.16]
  WNT7B (118708801): protein Wnt-7b isoform X1 [K00572]
  WNT7A (118724017): protein Wnt-7a [K00572]
  WNT8A (118711700): protein Wnt-8a [K00714]
  WNT8B (118719414): protein Wnt-8b [K00714]
  WNT9A (118725952): protein Wnt-9a [K01064]
  WNT9B (118726528): protein Wnt-9b [K01064]
  WNT10A (118709762): protein Wnt-10a isoform X1 [K01357]
  WNT10B (118730447): protein Wnt-10b [K01357]
  WNT11 (118713258): protein Wnt-11 [K01384]
  WNT16 (118711976): protein Wnt-16 [K01558]
  FH (118710308): fumarate hydratase, mitochondrial [K01679; EC 4.2.1.2]
  APC (118703090): adenomatous polyposis coli protein isoform X1 [K02085]
  APC2 (118711738): adenomatous polyposis coli protein 2 isoform X1 [K02085]
  CDK4 (118730275): cyclin-dependent kinase 4 [K02089; EC 2.7.11.22]
  CDK6 (118714298): cyclin-dependent kinase 6 [K02091; EC 2.7.11.22]
  CTNNB1 (118715524): catenin beta-1 isoform X1 [K02105]
  AXIN1 (118731609): axin-1 isoform X1 [K02157]
  CDK2 (118728263): cyclin-dependent kinase 2 isoform X1 [K02206; EC 2.7.11.22]
  FZD2 (118726474): frizzled-2 [K02235]
  FZD3 (118711082): frizzled-3 isoform X1 [K02329]
  DVL3 (118724342): segment polarity protein dishevelled homolog DVL-3 isoform X1 [K02353]
  DVL1 (118732013): segment polarity protein dishevelled homolog DVL-1 [K02353]
  FZD4 (118712753): frizzled-4 [K02354]
  FZD5 (118709920): frizzled-5 [K02375]
  FZD8 (118728313): frizzled-8 [K02375]
  FZD6 (118718151): frizzled-6 isoform X1 [K02376]
  FZD7 (118709964): frizzled-7 isoform X1 [K02432]
  FZD1 (118714316): frizzled-1 isoform X1 [K02432]
  TCF7 (118711889): transcription factor 7 isoform X1 [K02620]
  FZD9 (118702699): frizzled-9 [K02842]
  GSK3B (118724168): glycogen synthase kinase-3 beta isoform X1 [K03083; EC 2.7.11.26]
  WNT1 (118730320): proto-oncogene Wnt-1 [K03209]
  AGTR1 (118722865): type-1 angiotensin II receptor [K04166]
  MC2R (118708228): melanocortin 2 receptor [K04200]
  PRKACB (118722881): cAMP-dependent protein kinase catalytic subunit beta isoform X1 [K04345; EC 2.7.11.11]
  PRKACA (118731187): cAMP-dependent protein kinase catalytic subunit alpha isoform X1 [K04345; EC 2.7.11.11]
  RAP1A (118727506): ras-related protein Rap-1A isoform X1 [K04353]
  118731567: ras-related protein Rap-1A-like [K04353]
  EGFR (118727800): epidermal growth factor receptor [K04361; EC 2.7.10.1]
  BRAF (118713842): serine/threonine-protein kinase B-raf isoform X1 [K04365; EC 2.7.11.1]
  MAP2K1 (118719104): dual specificity mitogen-activated protein kinase kinase 1 isoform X1 [K04368; EC 2.7.12.2]
  MAP2K2 (118731359): dual specificity mitogen-activated protein kinase kinase 2 isoform X1 [K04369; EC 2.7.12.2]
  MAPK3 (118704886): mitogen-activated protein kinase 3 [K04371; EC 2.7.11.24]
  MAPK1 (118725266): mitogen-activated protein kinase 1 isoform X1 [K04371; EC 2.7.11.24]
  ATF4 (118728295): cyclic AMP-dependent transcription factor ATF-4 [K04374]
  AXIN2 (118726414): LOW QUALITY PROTEIN: axin-2 [K04385]
  ATF2 (118709956): cyclic AMP-dependent transcription factor ATF-2 isoform X1 [K04450]
  NR4A1 (118729448): nuclear receptor subfamily 4 group A member 1 [K04465]
  TCF7L1 (118717604): transcription factor 7-like 1 [K04490]
  TCF7L2 (118719486): transcription factor 7-like 2 isoform X1 [K04491]
  LEF1 (118702904): lymphoid enhancer-binding factor 1 isoform X1 [K04492]
  CCND1 (118712764): G1/S-specific cyclin-D1 isoform X1 [K04503]
  CAMK2A (118711092): calcium\/calmodulin-dependent protein kinase type II subunit alpha isoform X1 [K04515; EC 2.7.11.17]
  CAMK2B (118717988): calcium\/calmodulin-dependent protein kinase type II subunit beta isoform X1 [K04515; EC 2.7.11.17]
  CAMK2G (118718859): calcium\/calmodulin-dependent protein kinase type II subunit gamma isoform X1 [K04515; EC 2.7.11.17]
  CAMK2D (118725898): calcium\/calmodulin-dependent protein kinase type II subunit delta isoform X1 [K04515; EC 2.7.11.17]
  CRHR1 (118726654): corticotropin releasing hormone receptor 1 [K04578]
  CRHR2 (118727801): corticotropin releasing hormone receptor 2 [K04579]
  GNAI1 (118714364): guanine nucleotide-binding protein G(i) subunit alpha-1 isoform X1 [K04630]
  GNAI2 (118715646): guanine nucleotide-binding protein G(i) subunit alpha-2 [K04630]
  GNAI3 (118727148): guanine nucleotide-binding protein G(i) subunit alpha [K04630]
  118708733: guanine nucleotide-binding protein G(s) subunit alpha [K04632]
  118708738: guanine nucleotide-binding protein G(s) subunit alpha [K04632]
  GNAQ (118716462): guanine nucleotide-binding protein G(q) subunit alpha [K04634]
  GNA11 (118731318): guanine nucleotide-binding protein subunit alpha-11 [K04635]
  SP1 (118728518): transcription factor Sp1 [K04684]
  CDKN2B (118716636): cyclin-dependent kinase 4 inhibitor B [K04685]
  118716727: LOW QUALITY PROTEIN: tumor suppressor ARF-like [K04685]
  CACNA1C (118730029): voltage-dependent L-type calcium channel subunit alpha-1C [K04850]
  CACNA1D (118715119): voltage-dependent L-type calcium channel subunit alpha-1D isoform X1 [K04851]
  CACNA1F (118731815): voltage-dependent L-type calcium channel subunit alpha-1F [K04853]
  CACNA1G (118726401): voltage-dependent calcium channel T type alpha-1G [K04854]
  CACNA1H (118731551): voltage-dependent calcium channel T type alpha-1H [K04855]
  CACNA1I (118730113): voltage-dependent calcium channel T type alpha-1I [K04856]
  CACNA1S (118721896): voltage-dependent L-type calcium channel subunit alpha-1S [K04857]
  KCNA4 (118713392): potassium voltage-gated channel Shaker-related subfamily A member 4 [K04877]
  KCNK2 (118721327): potassium channel subfamily K member 2 [K04913]
  KCNK3 (118717216): potassium channel subfamily K member 3 [K04914]
  ITPR1 (118715601): inositol 1,4,5-trisphosphate receptor type 1 isoform X1 [K04958]
  ITPR2 (118730836): inositol 1,4,5-trisphosphate receptor type 2 isoform X1 [K04959]
  ITPR3 (118705642): inositol 1,4,5-trisphosphate receptor type 3 isoform X1 [K04960]
  POMC (118717236): proopiomelanocortin [K05228]
  CRH (118718334): corticotropin-releasing hormone [K05256]
  PLCB3 (118707269): 1-phosphatidylinositol 4,5-bisphosphate phosphodiesterase beta-3 isoform X1 [K05858; EC 3.1.4.11]
  PLCB4 (118707553): 1-phosphatidylinositol 4,5-bisphosphate phosphodiesterase beta-4 isoform X1 [K05858; EC 3.1.4.11]
  PLCB1 (118708478): 1-phosphatidylinositol 4,5-bisphosphate phosphodiesterase beta-1 isoform X1 [K05858; EC 3.1.4.11]
  PLCB2 (118723641): 1-phosphatidylinositol 4,5-bisphosphate phosphodiesterase beta-2 isoform X1 [K05858; EC 3.1.4.11]
  CREB1 (118708958): cyclic AMP-responsive element-binding protein 1 isoform X1 [K05870]
  RB1 (118728588): retinoblastoma-associated protein isoform X1 [K06618]
  E2F3 (118724618): transcription factor E2F3 isoform X1 [K06620]
  CDKN2C (118724553): cyclin-dependent kinase 4 inhibitor C [K06622]
  CDKN1B (118729119): cyclin-dependent kinase inhibitor 1B isoform X1 [K06624]
  CDKN1A (118705573): cyclin-dependent kinase inhibitor 1 [K06625]
  CCNE1 (118716047): G1/S-specific cyclin-E1 [K06626]
  CCNE2 (118718119): G1/S-specific cyclin-E2 isoform X1 [K06626]
  118724188: ras-related protein Rap-1b-like [K07836]
  RAP1B (118729245): ras-related protein Rap-1b isoform X1 [K07836]
  RASD1 (118726762): RAS, dexamethasone-induced Ras-related protein 1 [K07843]
  ADCY1 (118720332): adenylate cyclase type 1 [K08041; EC 4.6.1.1]
  ADCY2 (118703044): adenylate cyclase type 2 isoform X1 [K08042; EC 4.6.1.1]
  ADCY3 (118717241): adenylate cyclase type 3 isoform X1 [K08043; EC 4.6.1.1]
  ADCY4 (118725960): adenylate cyclase type 4 isoform X1 [K08044; EC 4.6.1.1]
  ADCY5 (118722731): adenylate cyclase type 5 [K08045; EC 4.6.1.1]
  ADCY6 (118730217): adenylate cyclase type 6 [K08046; EC 4.6.1.1]
  ADCY7 (118720641): adenylate cyclase type 7 [K08047; EC 4.6.1.1]
  ADCY8 (118718663): adenylate cyclase type 8 isoform X1 [K08048; EC 4.6.1.1]
  ADCY9 (118703343): adenylate cyclase type 9 [K08049; EC 4.6.1.1]
  CREB5 (118727782): cyclic AMP-responsive element-binding protein 5 isoform X1 [K09047]
  CREB3L1 (118712920): cyclic AMP-responsive element-binding protein 3-like protein 1 isoform X1 [K09048]
  CREB3L2 (118713461): cyclic AMP-responsive element-binding protein 3-like protein 2 isoform X1 [K09048]
  CREB3 (118716330): cyclic AMP-responsive element-binding protein 3 [K09048]
  CREB3L4 (118721119): cyclic AMP-responsive element-binding protein 3-like protein 4 isoform X1 [K09048]
  CREB3L3 (118731352): cyclic AMP-responsive element-binding protein 3-like protein 3 isoform X1 [K09048]
  ATF6B (118705726): LOW QUALITY PROTEIN: cyclic AMP-dependent transcription factor ATF-6 beta [K09049]
  AHR (118714224): aryl hydrocarbon receptor isoform X1 [K09093]
  ARNT (118727470): aryl hydrocarbon receptor nuclear translocator isoform X1 [K09097]
  KMT2A (118710551): histone-lysine N-methyltransferase 2A isoform X1 [K09186; EC 2.1.1.354]
  KMT2D (118730318): histone-lysine N-methyltransferase 2D isoform X1 [K09187; EC 2.1.1.354]
  PBX1 (118721742): pre-B-cell leukemia transcription factor 1 isoform X1 [K09355]
  E2F2 (118722322): transcription factor E2F2 isoform X1 [K09389]
  AGT (118718026): angiotensinogen [K09821]
  USP8 (118721395): ubiquitin carboxyl-terminal hydrolase 8 isoform X1 [K11839; EC 3.4.19.12]
  LDLR (118731453): low-density lipoprotein receptor [K12473]
  PDE11A (118709661): dual 3',5'-cyclic-AMP and -GMP phosphodiesterase 11A [K13298; EC 3.1.4.17, 3.1.4.35]
  SCARB1 (118710479): scavenger receptor class B member 1 [K13885]
  NCEH1 (118722394): neutral cholesterol ester hydrolase 1 [K14349; EC 3.1.1.-]
  RBBP5 (118721174): COMPASS component SWD1 [K14961]
  WDR5 (118707046): COMPASS component SWD3 [K14963]
  WDR5B (118724392): COMPASS component SWD3 [K14963]
  ASH2L (118730480): Set1/Ash2 histone methyltransferase complex subunit ASH2 [K14964]
  MEN1 (118714967): menin isoform X1 [K14970]
  ORAI1 (118725305): calcium release-activated calcium channel protein 1 [K16056]
  STAR (118730483): steroidogenic acute regulatory protein, mitochondrial isoform X1 [K16931]
  E2F1 (118707945): transcription factor E2F1 [K17454]
  AIP (118706954): AH receptor-interacting protein isoform X1 [K17767]
  AIPL1 (118726785): aryl-hydrocarbon-interacting protein-like 1 [K17767]
  PDE8B (118703000): high affinity cAMP-specific and IBMX-insensitive 3',5'-cyclic phosphodiesterase 8B isoform X1 [K18437; EC 3.1.4.53]
  PDE8A (118706324): high affinity cAMP-specific and IBMX-insensitive 3',5'-cyclic phosphodiesterase 8A [K18437; EC 3.1.4.53]
  118708852: high affinity cAMP-specific and IBMX-insensitive 3',5'-cyclic phosphodiesterase 8A-like [K18437; EC 3.1.4.53]
  MRAP (118714148): melanocortin-2 receptor accessory protein [K22398]
  ARMC5 (118731608): armadillo repeat-containing protein 5 [K22499]

The pathway described above: Cushing syndrome - Pipistrellus kuhlii (Kuhl's pipistrelle)
KEGG pathway pkl04934
Class: Human Diseases > Endocrine and metabolic disease
